Inorganic Ion Transport and Metabolism in Idiomarina woesei DSM 27808
Subsystem of EMBL GEMs Idiomarina woesei DSM 27808, a genome-scale metabolic model of Idiomarina woesei DSM 27808. It holds 42 reactions and 20 genes.
The model file names no subsystems; reactions are grouped by the subsystem or pathway that their identifiers have in BiGG, VMH, KEGG or MetaCyc, so a group may be only a fragment of its pathway.

- 2 Aerobactin + Reduced riboflavin => 2 Aerobactin minus Fe3 + 2 Fe2+ + 2 H+ + Riboflavin in the cytosol. Aerobactin reductase, no gene assigned.
- Aerobactin minus Fe3 [cytosol] + H+ [periplasm] => H+ [cytosol] + Aerobactin minus Fe3 [periplasm]. Aerobactin secretion (to periplasm), no gene assigned.
- Fe2+ [cytosol] + H+ [periplasm] => H+ [cytosol] + Fe2+ [periplasm]. Iron (Fe+2) transport out via proton antiport (periplasm), encoded by WP_072243408.1.
- ATP [cytosol] + H2O [cytosol] + Fe2+ [periplasm] => ADP [cytosol] + Fe2+ [cytosol] + H+ [cytosol] + Phosphate [cytosol]. Iron (II) transport via ABC system (periplasm), encoded by WP_055439036.1.
- Fe2+ [periplasm] + H+ [periplasm] => Fe2+ [cytosol] + H+ [cytosol]. Iron (II) transport in via proton symport (periplasm), encoded by WP_055438915.1.
- Fe2+ [periplasm] => Fe2+ [cytosol]. Iron (+2) transport in via permease (no H+), encoded by WP_055438394.1.
- 4 Fe2+ + 4 H+ + O2 => 4 Fe3+ + 2 H2O in the periplasm. Ferroxidase (EC 1.16.3.1), encoded by WP_055437785.1.
- Calcium [cytosol] + Sodium [periplasm] <=> Sodium [cytosol] + Calcium [periplasm]. Calcium / sodium antiporter (1:1), encoded by WP_055438384.1.
- H+ [cytosol] + 2 Chloride [periplasm] => 2 Chloride [cytosol] + H+ [periplasm]. Chloride transport out via proton antiport (2:1) (periplasm), no gene assigned.
- 4 Cu+ + 4 H+ + O2 => 4 Cu2+ + 2 H2O in the periplasm. Cuprous Oxidase (Cu+1) (EC 1.16.3), encoded by WP_055437785.1.
- Cu2+ [periplasm] => Cu2+ [cytosol]. Copper transport in via permease (no H+), encoded by WP_055438394.1.
- ATP [cytosol] + Cu2+ [cytosol] + H2O [cytosol] => ADP [cytosol] + H+ [cytosol] + Phosphate [cytosol] + Cu2+ [periplasm]. Copper (Cu+2) ABC transporter (periplasm) (EC 3.6.3.4), encoded by WP_072243341.1.
- Reduced FMN + Methanesulfonate + O2 => Formaldehyde + FMN + H+ + H2O + Sulfite in the cytosol. FMNH2-dependent monooxygenase (methanesulfonate) (EC 1.14.14.5), no gene assigned.
- ATP [cytosol] + H2O [cytosol] + Fe-enterobactin [periplasm] => ADP [cytosol] + Fe-enterobactin [cytosol] + H+ [cytosol] + Phosphate [cytosol]. Fe-enterobactin transport via ABC system (periplasm) (EC 3.6.3.34), no gene assigned.
- 2 Fe-enterobactin + Reduced riboflavin => 2 Enterochelin + 2 Fe2+ + 2 H+ + Riboflavin in the cytosol. Fe-enterobactin reduction (Fe(III)-unloading), no gene assigned.
- Enterochelin [periplasm] + H+ [periplasm] => H+ [cytosol] + Enterochelin [extracellular space]. Enterochelin transport (secretion periplasm), encoded by WP_055438574.1.
- Hg2+ [cytosol] + H+ [periplasm] => H+ [cytosol] + Hg2+ [periplasm]. Mercury (Hg+2) transport out via proton antiport (periplasm), encoded by WP_072243408.1.
- ATP [cytosol] + H2O [cytosol] + Magnesium [periplasm] => ADP [cytosol] + H+ [cytosol] + Magnesium [cytosol] + Phosphate [cytosol]. Magnesium (Mg+2) ABC transporter (ubtake, periplasm) (EC 3.6.3.2), encoded by WP_055439330.1.
- Nitrous oxide [periplasm] <=> Nitrous oxide [cytosol]. Nitrious oxide transport (diffusion), spontaneous (no gene).
- Sodium [cytosol] + H+ [periplasm] => H+ [cytosol] + Sodium [periplasm]. Sodium transport out via proton antiport (cytoplasm to periplasm), encoded by WP_055438380.1 or WP_055438686.1.
- Ammonium [periplasm] <=> Ammonium [cytosol]. Ammonia reversible transport (periplasm), spontaneous (no gene).
- Nickel [cytosol] + H+ [periplasm] => H+ [cytosol] + Nickel [periplasm]. Nickle (Ni+2) transport out via proton antiport (periplasm), encoded by WP_055437777.1 or WP_072243408.1.
- Nitric oxide [periplasm] <=> Nitric oxide [cytosol]. NO transport (diffusion), spontaneous (no gene).
- O2 [periplasm] <=> O2 [cytosol]. O2 transport via diffusion (periplasm), spontaneous (no gene).
- ATP [cytosol] + H2O [cytosol] + Phosphate [periplasm] => ADP [cytosol] + H+ [cytosol] + 2 Phosphate [cytosol]. Phosphate transport via ABC system (uptake, periplasm) (EC 3.6.3.27), encoded by WP_055439575.1 and WP_055439578.1 and WP_055439579.1 and WP_055439580.1.
- ATP [cytosol] + H2O [cytosol] + Salmochelin-S4-Fe-III [periplasm] => ADP [cytosol] + H+ [cytosol] + Phosphate [cytosol] + Salmochelin-S4-Fe-III [cytosol]. Salmochelin S4 Fe III transport via ABC system periplasm, no gene assigned.
- Reduced riboflavin + 2 Salmochelin-S4-Fe-III => 2 Fe2+ + 2 H+ + Riboflavin + 2 Salmochelin-S4 in the cytosol. Salmochelin S4 Fe III reduction Fe III unloading, no gene assigned.
- H+ [periplasm] + Salmochelin-S4 [periplasm] => H+ [cytosol] + Salmochelin-S4 [extracellular space]. Salmochelin S4 transport secretion periplasm, no gene assigned.
- H+ [periplasm] + Sulfate [periplasm] => H+ [cytosol] + Sulfate [cytosol]. Sulfate transport in via proton symport (periplasm to cytoplasm), no gene assigned.
- ATP [cytosol] + H2O [cytosol] + Thiosulfate [periplasm] => ADP [cytosol] + H+ [cytosol] + Phosphate [cytosol] + Thiosulfate [cytosol]. Thiosulfate transport via ABC system (periplasm) (EC 3.6.3.25), no gene assigned.
- Cadmium [cytosol] + H+ [periplasm] => H+ [cytosol] + Cadmium [periplasm]. Cadmium (Cd+2) transport out via proton antiport (periplasm), encoded by WP_055437777.1 or WP_072243408.1.
- Cadmium [periplasm] => Cadmium [cytosol]. Cadmium (+2) transport in via permease (no H+), encoded by WP_055438394.1.
- Co2+ [cytosol] + H+ [periplasm] => H+ [cytosol] + Co2+ [periplasm]. Cobalt (Co+2) transport out via proton antiport (periplasm), encoded by WP_055437777.1 or WP_072243408.1.
- Co2+ [periplasm] => Co2+ [cytosol]. Cobalt transport in via permease (no H+), encoded by WP_055438394.1.
- H+ [periplasm] + Potassium [periplasm] => H+ [cytosol] + Potassium [cytosol]. Potassium transport in via proton symport (periplasm), encoded by WP_055439470.1 or (WP_055438010.1 and WP_055439470.1) or (WP_055439470.1 and WP_055439471.1) or (WP_055438010.1 and WP_055439470.1 and WP_055439471.1).
- Potassium [cytosol] + H+ [periplasm] => H+ [cytosol] + Potassium [periplasm]. Potassium transport out via proton antiport (periplasm), encoded by WP_055438686.1.
- Mn2+ [cytosol] + H+ [periplasm] => H+ [cytosol] + Mn2+ [periplasm]. Manganese (Mn+2) transport out via proton antiport (periplasm), encoded by WP_055437777.1 or WP_072243408.1.
- Mn2+ [periplasm] => Mn2+ [cytosol]. Manganese transport in via permease (no H+), encoded by WP_055438394.1.
- H+ [periplasm] + Nitrite [periplasm] <=> H+ [cytosol] + Nitrite [cytosol]. Nitrite transport in via proton symport, reversible (periplasm), encoded by WP_055439102.1.
- Nitrite [cytosol] + Nitrate [periplasm] => Nitrate [cytosol] + Nitrite [periplasm]. Nitrate transport in via nitrite antiport (periplasm), encoded by WP_055439102.1.
- Zinc [cytosol] + H+ [periplasm] => H+ [cytosol] + Zinc [periplasm]. Zinc (Zn+2) transport out via proton antiport (periplasm), encoded by WP_055437777.1 or WP_072243408.1.
- Zinc [periplasm] => Zinc [cytosol]. Zinc transport in via permease (no H+), encoded by WP_055438394.1.

Genes: WP_055438384.1, WP_055437777.1, WP_072243408.1, WP_055438394.1, WP_055437785.1, WP_072243341.1, WP_055439036.1, WP_055438915.1, WP_055438574.1, WP_055439470.1, WP_055438010.1, WP_055439471.1, WP_055438686.1, WP_055439330.1, WP_055438380.1, WP_055439102.1, WP_055439575.1, WP_055439578.1, WP_055439579.1, WP_055439580.1